Organism: Mycena indigotica. Proteins placed by automatic annotation (unreviewed entries).

Sub-pathway: D-glyceraldehyde 3-phosphate and glycerone phosphate from D-glucose
Step 1 of 4: hexokinase (EC 2.7.1.1). Genes: MIND_01275100 (A0A8H6S4T0)
  a D-hexose + ATP = a D-hexose 6-phosphate + ADP + H(+) [RHEA:22740]
  D-fructose + ATP = D-fructose 6-phosphate + ADP + H(+) [RHEA:16125]
Step 2 of 4: glucose-6-phosphate isomerase (EC 5.3.1.9). Genes: pgi (MIND_01062400, A0A8H6S917), pgi (MIND_01062800, A0A8H6W0T8)
  alpha-D-glucose 6-phosphate = beta-D-fructose 6-phosphate [RHEA:11816]
Step 3 of 4: 6-phosphofructokinase (EC 2.7.1.11). Genes: MIND_00242600 (A0A8H6T8R5)
  beta-D-fructose 6-phosphate + ATP = beta-D-fructose 1,6-bisphosphate + ADP + H(+) [RHEA:16109]
Step 4 of 4: fructose-bisphosphate aldolase (EC 4.1.2.13). Genes: MIND_00683900 (A0A8H6SLH1), MIND_00949500 (A0A8H6VWZ9)
  beta-D-fructose 1,6-bisphosphate = D-glyceraldehyde 3-phosphate + dihydroxyacetone phosphate [RHEA:14729]

Sub-pathway: D-glyceraldehyde 3-phosphate from glycerone phosphate
Step 1 of 1: triose-phosphate isomerase (EC 5.3.1.1). Genes: MIND_00614600 (A0A8H6SS28)
  D-glyceraldehyde 3-phosphate = dihydroxyacetone phosphate [RHEA:18585]

Sub-pathway: pyruvate from D-glyceraldehyde 3-phosphate
Step 3 of 5: phosphoglycerate mutase (2,3-diphosphoglycerate-dependent) (EC 5.4.2.11); phosphoglycerate mutase (2,3-diphosphoglycerate-independent) (EC 5.4.2.12). Genes: MIND_00632500 (A0A8H6SRR4)
  (2R)-2-phosphoglycerate = (2R)-3-phosphoglycerate [RHEA:15901]
Step 4 of 5: phosphopyruvate hydratase (EC 4.2.1.11). Genes: MIND_00230300 (A0A8H6TA79)
  (2R)-2-phosphoglycerate = phosphoenolpyruvate + H2O [RHEA:10164]
Step 5 of 5: pyruvate kinase (EC 2.7.1.40). Genes: MIND_00474100 (A0A8H6SYV3)
  pyruvate + ATP = phosphoenolpyruvate + ADP + H(+) [RHEA:18157]

Not placed at a step:
Other members. Genes: MIND_00726000 (A0A8H6SMJ8)

Pathway: glycolysis (carbohydrate degradation) in Mycena indigotica.
